Organism: Vibrio aquimaris. Proteins placed by automatic annotation (unreviewed entries).

Sub-pathway: protein N(6)-(lipoyl)lysine from octanoyl-[acyl-carrier-protein]
Step 1 of 2: lipoyl(octanoyl) transferase (EC 2.3.1.181). Genes: lipB (FIV01_03540, A0A5P9CIX2)
  octanoyl-[ACP] + L-lysyl-[protein] = N(6)-octanoyl-L-lysyl-[protein] + holo-[ACP] + H(+) [RHEA:17665]
Step 2 of 2: lipoyl synthase (EC 2.8.1.8). Genes: lipA (FIV01_03535, A0A5P9CHJ3)
  [[Fe-S] cluster scaffold protein carrying a second [4Fe-4S](2+) cluster] + N(6)-octanoyl-L-lysyl-[protein] + 2 oxidized [2Fe-2S]-[ferredoxin] + 2 S-adenosyl-L-methionine + 4 H(+) = [[Fe-S] cluster scaffold protein] + N(6)-[(R)-dihydrolipoyl]-L-lysyl-[protein] + 4 Fe(3+) + 2 hydrogen sulfide + 2 5'-deoxyadenosine + 2 L-methionine + 2 reduced [2Fe-2S]-[ferredoxin] [RHEA:16585]

Pathway: protein lipoylation via endogenous pathway (protein modification) in Vibrio aquimaris.
